MapMan bin: Vesicle trafficking > post-Golgi trafficking > target membrane fusion > membrane fusion complexes > Qb-type SNARE components > GOS-group component
Species: Lactuca sativa
Database: MapMan bin assignment (PLAZA 5.0)
Identifier: 22.3.5.1.2.3
Parent bin: Vesicle trafficking > post-Golgi trafficking > target membrane fusion > membrane fusion complexes > Qb-type SNARE components

Genes assigned to this bin (4):
Lsat_1_v5_gn_4_42700, Lsat_1_v5_gn_5_39901, Lsat_1_v5_gn_1_42920, Lsat_1_v5_gn_6_19560
